MAPK signaling pathway - yeast in Ogataea polymorpha
Subsystem of BIOMASS (hanpo-GEM), a genome-scale metabolic model of Ogataea polymorpha. It holds 30 reactions and 15 genes.

reaction | equation | compartment | EC | gene rule | PMID
1,3-beta-glucan synthase | UDP-D-glucose [cytoplasm] => (1->3)-beta-D-glucan [cell envelope] + H+ [cytoplasm] + UDP [cytoplasm] | several | 2.4.1.34 | Hanpo2_15687 or Hanpo2_75503 or Hanpo2_93573 or Hanpo2_15687 or Hanpo2_75503 or Hanpo2_93573 or Hanpo2_15687 or Hanpo2_75503 or (Hanpo2_93573 and Hanpo2_85337) or Hanpo2_87824 | -
catalase | 2 hydrogen peroxide => 2 H2O + oxygen | cytoplasm | 1.11.1.6 | Hanpo2_95533 | -
catalase | 2 hydrogen peroxide => 2 H2O + oxygen | peroxisome | 1.11.1.6 | Hanpo2_95533 | -
glycerol-3-phosphate dehydrogenase (NAD) | dihydroxyacetone phosphate + H+ + NADH => glycerol 3-phosphate + NAD | cytoplasm | 1.1.1.8 | Hanpo2_16566 or Hanpo2_16566 | -
glycerol-3-phosphate dehydrogenase (NAD) | dihydroxyacetone phosphate + H+ + NADH => glycerol 3-phosphate + NAD | mitochondrion | 1.1.1.8 | Hanpo2_16566 | -
L-lactaldehyde:NADP+ 1-oxidoreductase | H+ + methylglyoxal + NADPH => (S)-lactaldehyde + NADP(+) | cytoplasm | 1.1.1.-, 1.1.1.21, 1.1.1.265, 1.1.1.283 | Hanpo2_15624 or Hanpo2_16387 or Hanpo2_17034 or Hanpo2_86569 | -
phosphatidylinositol 4-kinase (1-16:0, 2-16:1), cell envelope | ATP + 1-phosphatidyl-1D-myo-inositol (1-16:0, 2-16:1) => H+ + ADP + 1-phosphatidyl-1D-myo-inositol 4-phosphate (1-16:0, 2-16:1) | cell envelope | 2.7.1.67 | Hanpo2_13110 or Hanpo2_15090 or Hanpo2_17481 | -
PI 4-P 5-kinase (1-16:0, 2-16:1), cell envelope | ATP + 1-phosphatidyl-1D-myo-inositol 4-phosphate (1-16:0, 2-16:1) => H+ + ADP + 1-phosphatidyl-1D-myo-inositol 4,5-bisphosphate (1-16:0, 2-16:1) | cell envelope | 2.7.1.68 | Hanpo2_45305 | -
phosphatidylinositol 4-kinase (1-16:1, 2-16:1), cell envelope | ATP + 1-phosphatidyl-1D-myo-inositol (1-16:1, 2-16:1) => H+ + ADP + 1-phosphatidyl-1D-myo-inositol 4-phosphate (1-16:1, 2-16:1) | cell envelope | 2.7.1.67 | Hanpo2_13110 or Hanpo2_15090 or Hanpo2_17481 | -
PI 4-P 5-kinase (1-16:1, 2-16:1), cell envelope | ATP + 1-phosphatidyl-1D-myo-inositol 4-phosphate (1-16:1, 2-16:1) => H+ + ADP + 1-phosphatidyl-1D-myo-inositol 4,5-bisphosphate (1-16:1, 2-16:1) | cell envelope | 2.7.1.68 | Hanpo2_45305 | -
phosphatidylinositol 4-kinase (1-18:0, 2-16:1), cell envelope | ATP + 1-phosphatidyl-1D-myo-inositol (1-18:0, 2-16:1) => H+ + ADP + 1-phosphatidyl-1D-myo-inositol 4-phosphate (1-18:0, 2-16:1) | cell envelope | 2.7.1.67 | Hanpo2_13110 or Hanpo2_15090 or Hanpo2_17481 | -
PI 4-P 5-kinase (1-18:0, 2-16:1), cell envelope | ATP + 1-phosphatidyl-1D-myo-inositol 4-phosphate (1-18:0, 2-16:1) => H+ + ADP + 1-phosphatidyl-1D-myo-inositol 4,5-bisphosphate (1-18:0, 2-16:1) | cell envelope | 2.7.1.68 | Hanpo2_45305 | -
phosphatidylinositol 4-kinase (1-18:1, 2-16:1), cell envelope | ATP + 1-phosphatidyl-1D-myo-inositol (1-18:1, 2-16:1) => H+ + ADP + 1-phosphatidyl-1D-myo-inositol 4-phosphate (1-18:1, 2-16:1) | cell envelope | 2.7.1.67 | Hanpo2_13110 or Hanpo2_15090 or Hanpo2_17481 | -
PI 4-P 5-kinase (1-18:1, 2-16:1), cell envelope | ATP + 1-phosphatidyl-1D-myo-inositol 4-phosphate (1-18:1, 2-16:1) => H+ + ADP + 1-phosphatidyl-1D-myo-inositol 4,5-bisphosphate (1-18:1, 2-16:1) | cell envelope | 2.7.1.68 | Hanpo2_45305 | -
phosphatidylinositol 4-kinase (1-16:0, 2-18:1), cell envelope | ATP + 1-phosphatidyl-1D-myo-inositol (1-16:0, 2-18:1) => H+ + ADP + 1-phosphatidyl-1D-myo-inositol 4-phosphate (1-16:0, 2-18:1) | cell envelope | 2.7.1.67 | Hanpo2_13110 or Hanpo2_15090 or Hanpo2_17481 | -
PI 4-P 5-kinase (1-16:0, 2-18:1), cell envelope | ATP + 1-phosphatidyl-1D-myo-inositol 4-phosphate (1-16:0, 2-18:1) => H+ + ADP + 1-phosphatidyl-1D-myo-inositol 4,5-bisphosphate (1-16:0, 2-18:1) | cell envelope | 2.7.1.68 | Hanpo2_45305 | -
phosphatidylinositol 4-kinase (1-16:1, 2-18:1), cell envelope | ATP + 1-phosphatidyl-1D-myo-inositol (1-16:1, 2-18:1) => H+ + ADP + 1-phosphatidyl-1D-myo-inositol 4-phosphate (1-16:1, 2-18:1) | cell envelope | 2.7.1.67 | Hanpo2_13110 or Hanpo2_15090 or Hanpo2_17481 | -
PI 4-P 5-kinase (1-16:1, 2-18:1), cell envelope | ATP + 1-phosphatidyl-1D-myo-inositol 4-phosphate (1-16:1, 2-18:1) => H+ + ADP + 1-phosphatidyl-1D-myo-inositol 4,5-bisphosphate (1-16:1, 2-18:1) | cell envelope | 2.7.1.68 | Hanpo2_45305 | -
phosphatidylinositol 4-kinase (1-18:0, 2-18:1), cell envelope | ATP + 1-phosphatidyl-1D-myo-inositol (1-18:0, 2-18:1) => H+ + ADP + 1-phosphatidyl-1D-myo-inositol 4-phosphate (1-18:0, 2-18:1) | cell envelope | 2.7.1.67 | Hanpo2_13110 or Hanpo2_15090 or Hanpo2_17481 | -
PI 4-P 5-kinase (1-18:0, 2-18:1), cell envelope | ATP + 1-phosphatidyl-1D-myo-inositol 4-phosphate (1-18:0, 2-18:1) => H+ + ADP + 1-phosphatidyl-1D-myo-inositol 4,5-bisphosphate (1-18:0, 2-18:1) | cell envelope | 2.7.1.68 | Hanpo2_45305 | -
phosphatidylinositol 4-kinase (1-18:1, 2-18:1), cell envelope | ATP + 1-phosphatidyl-1D-myo-inositol (1-18:1, 2-18:1) => H+ + ADP + 1-phosphatidyl-1D-myo-inositol 4-phosphate (1-18:1, 2-18:1) | cell envelope | 2.7.1.67 | Hanpo2_13110 or Hanpo2_15090 or Hanpo2_17481 | -
PI 4-P 5-kinase (1-18:1, 2-18:1), cell envelope | ATP + 1-phosphatidyl-1D-myo-inositol 4-phosphate (1-18:1, 2-18:1) => H+ + ADP + 1-phosphatidyl-1D-myo-inositol 4,5-bisphosphate (1-18:1, 2-18:1) | cell envelope | 2.7.1.68 | Hanpo2_45305 | -
PI 4-P 5-kinase (1-16:0, 2-16:1), nucleus | ATP + 1-phosphatidyl-1D-myo-inositol 4-phosphate (1-16:0, 2-16:1) => ADP + H+ + 1-phosphatidyl-1D-myo-inositol 4,5-bisphosphate (1-16:0, 2-16:1) | nucleus | 2.7.1.68 | Hanpo2_45305 | -
PI 4-P 5-kinase (1-16:1, 2-16:1), nucleus | ATP + 1-phosphatidyl-1D-myo-inositol 4-phosphate (1-16:1, 2-16:1) => ADP + H+ + 1-phosphatidyl-1D-myo-inositol 4,5-bisphosphate (1-16:1, 2-16:1) | nucleus | 2.7.1.68 | Hanpo2_45305 | -
PI 4-P 5-kinase (1-18:0, 2-16:1), nucleus | ATP + 1-phosphatidyl-1D-myo-inositol 4-phosphate (1-18:0, 2-16:1) => ADP + H+ + 1-phosphatidyl-1D-myo-inositol 4,5-bisphosphate (1-18:0, 2-16:1) | nucleus | 2.7.1.68 | Hanpo2_45305 | -
PI 4-P 5-kinase (1-18:1, 2-16:1), nucleus | ATP + 1-phosphatidyl-1D-myo-inositol 4-phosphate (1-18:1, 2-16:1) => ADP + H+ + 1-phosphatidyl-1D-myo-inositol 4,5-bisphosphate (1-18:1, 2-16:1) | nucleus | 2.7.1.68 | Hanpo2_45305 | -
PI 4-P 5-kinase (1-16:0, 2-18:1), nucleus | ATP + 1-phosphatidyl-1D-myo-inositol 4-phosphate (1-16:0, 2-18:1) => ADP + H+ + 1-phosphatidyl-1D-myo-inositol 4,5-bisphosphate (1-16:0, 2-18:1) | nucleus | 2.7.1.68 | Hanpo2_45305 | -
PI 4-P 5-kinase (1-16:1, 2-18:1), nucleus | ATP + 1-phosphatidyl-1D-myo-inositol 4-phosphate (1-16:1, 2-18:1) => ADP + H+ + 1-phosphatidyl-1D-myo-inositol 4,5-bisphosphate (1-16:1, 2-18:1) | nucleus | 2.7.1.68 | Hanpo2_45305 | -
PI 4-P 5-kinase (1-18:0, 2-18:1), nucleus | ATP + 1-phosphatidyl-1D-myo-inositol 4-phosphate (1-18:0, 2-18:1) => ADP + H+ + 1-phosphatidyl-1D-myo-inositol 4,5-bisphosphate (1-18:0, 2-18:1) | nucleus | 2.7.1.68 | Hanpo2_45305 | -
PI 4-P 5-kinase (1-18:1, 2-18:1), nucleus | ATP + 1-phosphatidyl-1D-myo-inositol 4-phosphate (1-18:1, 2-18:1) => ADP + H+ + 1-phosphatidyl-1D-myo-inositol 4,5-bisphosphate (1-18:1, 2-18:1) | nucleus | 2.7.1.68 | Hanpo2_45305 | -